Pathway: Arginine and proline metabolism - Antechinus flavipes (yellow-footed antechinus)
KEGG pathway afz00330
Organism: Antechinus flavipes (yellow-footed antechinus) (Eukaryotes > Animals > Mammals > other Metatheria)
Genes are placed on KEGG's reference pathway by orthology. The organism may not use every step.
Class: Metabolism > Amino acid metabolism

Creatine pathway (module M00047, complete in this genome):
Step 1: L-Arginine <=> Guanidinoacetate. L-Arginine + Glycine <=> L-Ornithine + Guanidinoacetate (R00565, EC 2.1.4.1). Catalysed by glycine amidinotransferase: GATM (127549339).
Step 2: Guanidinoacetate => Creatine. S-Adenosyl-L-methionine + Guanidinoacetate <=> S-Adenosyl-L-homocysteine + Creatine (R01883, EC 2.1.1.2). Catalysed by guanidinoacetate N-methyltransferase: GAMT (127545116).
Step 3: Creatine => Phosphocreatine. ATP + Creatine <=> ADP + Phosphocreatine (R01881, EC 2.7.3.2). Catalysed by creatine kinase M-type: CKM (127556324).
Step 4: Phosphocreatine => Creatinine. Phosphocreatine <=> Creatinine + Orthophosphate (R07420). Non-enzymatic.

Proline biosynthesis, glutamate => proline (module M00015, complete in this genome):
Step 1: L-Glutamate => L-Glutamyl 5-phosphate. ATP + L-Glutamate <=> ADP + L-Glutamyl 5-phosphate (R00239, EC 2.7.2.11). Catalysed by delta-1-pyrroline-5-carboxylate synthetase: ALDH18A1 (127551726).
Step 2: L-Glutamyl 5-phosphate => L-Glutamate 5-semialdehyde. L-Glutamate 5-semialdehyde + Orthophosphate + NADP+ <=> L-Glutamyl 5-phosphate + NADPH + H+ (R03313, EC 1.2.1.41). Catalysed by delta-1-pyrroline-5-carboxylate synthetase: ALDH18A1.
Step 3: L-Glutamate 5-semialdehyde <=> (S)-1-Pyrroline-5-carboxylate. L-Glutamate 5-semialdehyde <=> (S)-1-Pyrroline-5-carboxylate + H2O (R03314). Non-enzymatic.
Step 4: (S)-1-Pyrroline-5-carboxylate <=> L-Proline. Reaction R01251. No gene is listed for this step.

Proline degradation, proline => glutamate (module M00970, complete in this genome):
Step 1: L-Proline => (S)-1-Pyrroline-5-carboxylate. L-Proline + Quinone <=> (S)-1-Pyrroline-5-carboxylate + Hydroquinone (R01253, EC 1.5.5.2). Catalysed by proline dehydrogenase: PRODH (127545770).
Step 2: (S)-1-Pyrroline-5-carboxylate <=> L-Glutamate 5-semialdehyde. L-Glutamate 5-semialdehyde <=> (S)-1-Pyrroline-5-carboxylate + H2O (R03314). Non-enzymatic.
Step 3: L-Glutamate 5-semialdehyde => L-Glutamate. L-Glutamate 5-semialdehyde + NADP+ + H2O <=> L-Glutamate + NADPH + H+ (R13148, EC 1.2.1.88). Catalysed by 1-pyrroline-5-carboxylate dehydrogenase: ALDH4A1 (127555773).

Polyamine biosynthesis, arginine => agmatine => putrescine => spermidine (module M00133, partly present):
Step 1: L-Arginine => Agmatine. L-Arginine <=> Agmatine + CO2 (R00566, EC 4.1.1.19). Catalysed by arginine decarboxylase: AZIN2 (127555529).
Step 2: Agmatine => Putrescine. Reaction R01157. No gene is listed for this step.
Step 3: New starting compound: S-Adenosyl-L-methionine => S-Adenosylmethioninamine. S-Adenosyl-L-methionine + H+ <=> S-Adenosylmethioninamine + CO2 (R00178, EC 4.1.1.50). Catalysed by S-adenosylmethionine decarboxylase: AMD1 (127562094).
Step 4: S-Adenosylmethioninamine + Putrescine => Spermidine. S-Adenosylmethioninamine + Putrescine <=> 5'-Methylthioadenosine + Spermidine (R01920, EC 2.5.1.16). Catalysed by spermidine synthase: SRM (127555883).

GABA biosynthesis, eukaryotes, putrescine => GABA (module M00135, partly present):
Step 1: Putrescine => N-Acetylputrescine. Reaction R01156. No gene is listed for this step.
Step 2: N-Acetylputrescine => N4-Acetylaminobutanal. N-Acetylputrescine + H2O + Oxygen <=> N4-Acetylaminobutanal + Ammonia + Hydrogen peroxide (R04025, EC 1.4.3.4). Catalysed by monoamine oxidase: 127553902, 127553905.
Step 3: N4-Acetylaminobutanal => 4-Acetamidobutanoate. N4-Acetylaminobutanal + NAD+ + H2O <=> 4-Acetamidobutanoate + NADH + H+ (R05050, EC 1.2.1.3). Catalysed by aldehyde dehydrogenase (NAD+): ALDH2 (127545479), ALDH16A1 (127556545), ALDH3A2 (127558784), ALDH1B1 (127560856); aldehyde dehydrogenase family 9 member A1: ALDH9A1 (127562963); aldehyde dehydrogenase family 7 member A1: ALDH7A1 (127560239).
Step 4: 4-Acetamidobutanoate => 4-Aminobutanoate. Reaction R01987. No gene is listed for this step.

Further reactions:
- L-Ornithine <=> L-Glutamate 5-semialdehyde. L-Ornithine + 2-Oxoglutarate <=> L-Glutamate 5-semialdehyde + L-Glutamate (R00667, EC 2.6.1.13). Catalysed by ornithine--oxo-acid transaminase: OAT (127552176).
- L-Arginine => L-Ornithine. L-Arginine + H2O <=> L-Ornithine + Urea (R00551, EC 3.5.3.1). Catalysed by arginase: ARG1 (127562210).
- L-Arginine => N(omega)-Hydroxyarginine. L-Arginine + Oxygen + NADPH + H+ <=> N(omega)-Hydroxyarginine + NADP+ + H2O (R00558, EC 1.14.13.39). Catalysed by nitric-oxide synthase, brain: NOS1 (127545521); nitric-oxide synthase, inducible: NOS2 (127558946); nitric-oxide synthase, endothelial: NOS3 (127564122).
- N(omega)-Hydroxyarginine => Nitric oxide. NADPH + 2 N(omega)-Hydroxyarginine + 2 Oxygen + H+ <=> NADP+ + 2 Nitric oxide + 2 L-Citrulline + 2 H2O (R00111, EC 1.14.13.39). Catalysed by nitric-oxide synthase, brain: NOS1; nitric-oxide synthase, inducible: NOS2; nitric-oxide synthase, endothelial: NOS3.
- 4-Guanidinobutanoate <=> 4-Aminobutanoate. 4-Guanidinobutanoate + H2O <=> 4-Aminobutanoate + Urea (R01990, EC 3.5.3.7). Catalysed by taurocyamine/4-guanidinobutanoate/3-guanidinopropanoate hydrolase: AGMAT (127555829).
- 4-Aminobutanoate => 4-Guanidinobutanoate. L-Arginine + 4-Aminobutanoate <=> L-Ornithine + 4-Guanidinobutanoate (R01989, EC 2.1.4.1). Catalysed by glycine amidinotransferase: GATM.
- 4-Aminobutanoate <=> Homocarnosine. ATP + L-Histidine + 4-Aminobutanoate <=> ADP + Orthophosphate + Homocarnosine (R01991, EC 6.3.2.11). Catalysed by carnosine synthase: CARNS1 (127541283).
- Putrescine => 4-Aminobutyraldehyde. Putrescine + Oxygen + H2O <=> 4-Aminobutyraldehyde + Ammonia + Hydrogen peroxide (R01151, EC 1.4.3.22). Catalysed by diamine oxidase: AOC1 (127564613).
- 4-Aminobutyraldehyde => 4-Aminobutanoate. 4-Aminobutyraldehyde + NADP+ + H2O <=> 4-Aminobutanoate + NADPH + H+ (R01986, EC 1.2.1.3). Catalysed by aldehyde dehydrogenase (NAD+): ALDH2, ALDH16A1, ALDH3A2, ALDH1B1; aldehyde dehydrogenase family 9 member A1: ALDH9A1; aldehyde dehydrogenase family 7 member A1: ALDH7A1.
- 4-Aminobutyraldehyde => 4-Aminobutanoate. 4-Aminobutyraldehyde + NAD+ + H2O <=> 4-Aminobutanoate + NADH + H+ (R02549, EC 1.2.1.3). Catalysed by aldehyde dehydrogenase (NAD+): ALDH2, ALDH16A1, ALDH3A2, ALDH1B1; aldehyde dehydrogenase family 9 member A1: ALDH9A1; aldehyde dehydrogenase family 7 member A1: ALDH7A1.
- S-Adenosylmethioninamine + Spermidine => Spermine. S-Adenosylmethioninamine + Spermidine <=> 5'-Methylthioadenosine + Spermine (R02869, EC 2.5.1.22). Catalysed by spermine synthase: SMS (127553969).
- Spermine => Spermidine. Spermine + Oxygen + H2O <=> Spermidine + 3-Aminopropanal + Hydrogen peroxide (R09076, EC 1.5.3.16). Catalysed by spermine oxidase: SMOX (127547420).
- L-Glutamate 5-semialdehyde => L-Glutamate. L-Glutamate 5-semialdehyde + NAD+ + H2O <=> L-Glutamate + NADH + H+ (R00245, EC 1.2.1.88). Catalysed by 1-pyrroline-5-carboxylate dehydrogenase: ALDH4A1.
- (S)-1-Pyrroline-5-carboxylate => L-Glutamate. (S)-1-Pyrroline-5-carboxylate + NAD+ + 2 H2O <=> L-Glutamate + NADH + H+ (R00707, EC 1.2.1.88). Catalysed by 1-pyrroline-5-carboxylate dehydrogenase: ALDH4A1.
- Hydroxyproline => L-1-Pyrroline-3-hydroxy-5-carboxylate. Hydroxyproline + Quinone <=> L-1-Pyrroline-3-hydroxy-5-carboxylate + Hydroquinone (R03295, EC 1.5.5.3). Catalysed by hydroxyproline dehydrogenase: PRODH2 (127556084).
- L-4-Hydroxyglutamate semialdehyde => L-erythro-4-Hydroxyglutamate. L-erythro-4-Hydroxyglutamate + NADH + H+ <=> L-4-Hydroxyglutamate semialdehyde + NAD+ + H2O (R05051, EC 1.2.1.88). Catalysed by 1-pyrroline-5-carboxylate dehydrogenase: ALDH4A1.
- L-erythro-4-Hydroxyglutamate => (4R)-4-Hydroxy-2-oxoglutarate. L-erythro-4-Hydroxyglutamate + 2-Oxoglutarate <=> (4R)-4-Hydroxy-2-oxoglutarate + L-Glutamate (R05052, EC 2.6.1.1). Catalysed by aspartate aminotransferase, cytoplasmic: GOT1 (127551774), GOT1L1 (127552398); aspartate aminotransferase, mitochondrial: GOT2 (127547644).
- (4R)-4-Hydroxy-2-oxoglutarate => Glyoxylate + Pyruvate. (4R)-4-Hydroxy-2-oxoglutarate <=> Pyruvate + Glyoxylate (R00471, EC 4.1.3.16). Catalysed by 4-hydroxy-2-oxoglutarate aldolase: HOGA1 (127551747).
- L-1-Pyrroline-3-hydroxy-5-carboxylate => L-erythro-4-Hydroxyglutamate. L-1-Pyrroline-3-hydroxy-5-carboxylate + NAD+ + 2 H2O <=> L-erythro-4-Hydroxyglutamate + NADH + H+ (R04444, EC 1.2.1.88). Catalysed by 1-pyrroline-5-carboxylate dehydrogenase: ALDH4A1.
- L-1-Pyrroline-3-hydroxy-5-carboxylate => L-erythro-4-Hydroxyglutamate. L-1-Pyrroline-3-hydroxy-5-carboxylate + NADP+ + 2 H2O <=> L-erythro-4-Hydroxyglutamate + NADPH + H+ (R04445, EC 1.2.1.88). Catalysed by 1-pyrroline-5-carboxylate dehydrogenase: ALDH4A1.
- D-Proline => 1-Pyrroline-2-carboxylate. D-Proline + Oxygen <=> 1-Pyrroline-2-carboxylate + Hydrogen peroxide (R02894, EC 1.4.3.3). Catalysed by D-amino-acid oxidase: DAO (127545588).
- Peptide => L-Proline. Peptide + H2O <=> L-Proline + Peptide (R00135, EC 3.4.11.5). Catalysed by cytosol aminopeptidase: LAP3 (127539914).
- trans-3-Hydroxy-L-proline => 1-Pyrroline-2-carboxylate. trans-3-Hydroxy-L-proline <=> 1-Pyrroline-2-carboxylate + H2O (R04374, EC 4.2.1.77). Catalysed by trans-L-3-hydroxyproline dehydratase: L3HYPDH (127549583).

Modules complete in this genome:
- Polyamine biosynthesis, arginine => ornithine => putrescine (M00134)
- Creatine pathway (M00047)
- Proline biosynthesis, glutamate => proline (M00015)
- Proline degradation, proline => glutamate (M00970)
- Proline metabolism (M00972)
